Pyridoxal 5'-phosphate biosynthesis in Colletotrichum chlorophyti

Class: Cofactor biosynthesis. Proteins placed by automatic annotation (unreviewed entries).

Member: pyridoxal 5'-phosphate synthase (glutamine hydrolyzing) (EC 4.3.3.6). Genes: CCHL11_06672 (A0A1Q8RXP6)
  aldehydo-D-ribose 5-phosphate + D-glyceraldehyde 3-phosphate + L-glutamine = pyridoxal 5'-phosphate + L-glutamate + phosphate + 3 H2O + H(+) [RHEA:31507]
